Organism: Solirubrobacter pauli. Proteins placed by automatic annotation (unreviewed entries).

Other members. Genes: efp (C8N24_4967, A0A660L5U0)

Pathway: polypeptide chain elongation (protein biosynthesis) in Solirubrobacter pauli.
